Organism: Aegilops tauschii
Source: MapMan bin assignment (PLAZA 5.0)

Plastidial protease (2):
AET5Gv20997100 AET3Gv20121800

Plastidial inner envelope protease (1):
AET2Gv20250400

Carboxy-terminal processing peptidase (3):
AET7Gv20560500, AET3Gv20588100, AET5Gv20829400

Plastidic signal peptidase (4):
AET7Gv21181000, AET5Gv20928900, AET7Gv21292000, AET0Gv20133900

Stromal processing peptidase (1):
AET7Gv20963600

MapMan bin: Protein modification > targeting peptide maturation > plastid
Identifier: 18.11.3
Parent bin: Protein modification > targeting peptide maturation
Child terms with annotated genes: Protein modification > targeting peptide maturation > plastid > plastidial protease (EGY) (2); Protein modification > targeting peptide maturation > plastid > plastidial inner envelope protease (AraSP) (1); Protein modification > targeting peptide maturation > plastid > carboxy-terminal processing peptidase (CtpA) (3); Protein modification > targeting peptide maturation > plastid > plastidic signal peptidase (PLSP/TPP) (4); Protein modification > targeting peptide maturation > plastid > stromal processing peptidase (SPP) (1)
